Chromatin organisation > nucleosome remodeling > other chromatin remodeling activities > Rad54-like group
Triticum aestivum, MapMan bin assignment (PLAZA 5.0)

Identifier: 12.4.8.1
Parent bin: Chromatin organisation > nucleosome remodeling > other chromatin remodeling activities
Child terms with annotated genes: Chromatin organisation > nucleosome remodeling > other chromatin remodeling activities > Rad54-like group > chromatin remodeling factor (RAD54) (3); Chromatin organisation > nucleosome remodeling > other chromatin remodeling activities > Rad54-like group > chromatin remodeling factor (ATRX) (3)

Chromatin organisation > nucleosome remodeling > other chromatin remodeling activities > Rad54-like group > chromatin remodeling factor (RAD54) (3):
LOC123128487, LOC123138366, LOC123145612

Chromatin organisation > nucleosome remodeling > other chromatin remodeling activities > Rad54-like group > chromatin remodeling factor (ATRX) (3):
- LOC123044747 (protein CHROMATIN REMODELING 20)
- LOC123119656 (protein CHROMATIN REMODELING 20)
- LOC123180964 (protein CHROMATIN REMODELING 20)
